A KEGG organism pathway
Organism: Rhizorhabdus dicambivorans (Prokaryotes > Bacteria > Alphaproteobacteria > Rhizorhabdus)
The steps and any description are KEGG's general ones. This genome's genes are matched to them by orthology.

## Reaction sequence 1
(1) Phosphoenolpyruvate + D-Erythrose 4-phosphate => 2-Dehydro-3-deoxy-D-arabino-heptonate 7-phosphate. Phosphoenolpyruvate + D-Erythrose 4-phosphate + H2O <=> 2-Dehydro-3-deoxy-D-arabino-heptonate 7-phosphate + Orthophosphate (R01826, EC 2.5.1.54). Catalysed by 3-deoxy-7-phosphoheptulonate synthase: CMV14_13825.
(2) 2-Dehydro-3-deoxy-D-arabino-heptonate 7-phosphate => 3-Dehydroquinate. 2-Dehydro-3-deoxy-D-arabino-heptonate 7-phosphate <=> 3-Dehydroquinate + Orthophosphate (R03083, EC 4.2.3.4). Catalysed by 3-dehydroquinate synthase: CMV14_11055.
(3) 3-Dehydroquinate <=> 3-Dehydroshikimate. 3-Dehydroquinate <=> 3-Dehydroshikimate + H2O (R03084, EC 4.2.1.10). Catalysed by 3-dehydroquinate dehydratase II: aroQ (CMV14_17030).
(4) 3-Dehydroshikimate <=> Shikimate. Shikimate + NADP+ <=> 3-Dehydroshikimate + NADPH + H+ (R02413, EC 1.1.1.25). Catalysed by shikimate dehydrogenase: aroE (CMV14_01730).
(5) Shikimate => Shikimate 3-phosphate. ATP + Shikimate <=> ADP + Shikimate 3-phosphate (R02412, EC 2.7.1.71). Catalysed by shikimate kinase: CMV14_11060.
(6) Shikimate 3-phosphate <=> 5-O-(1-Carboxyvinyl)-3-phosphoshikimate. Phosphoenolpyruvate + Shikimate 3-phosphate <=> Orthophosphate + 5-O-(1-Carboxyvinyl)-3-phosphoshikimate (R03460, EC 2.5.1.19). Catalysed by 3-phosphoshikimate 1-carboxyvinyltransferase: aroA (CMV14_00140).
(7) 5-O-(1-Carboxyvinyl)-3-phosphoshikimate => Chorismate. 5-O-(1-Carboxyvinyl)-3-phosphoshikimate <=> Chorismate + Orthophosphate (R01714, EC 4.2.3.5). Catalysed by chorismate synthase: CMV14_17225.

## Reaction sequence 2
(1) Chorismate => Anthranilate. Chorismate + Ammonia <=> Anthranilate + Pyruvate + H2O (R00985, EC 4.1.3.27). Catalysed by anthranilate synthase component I: CMV14_23335; anthranilate synthase component II: CMV14_00390. Alternatively: Chorismate + L-Glutamine <=> Anthranilate + Pyruvate + L-Glutamate (R00986, EC 4.1.3.27). Catalysed by anthranilate synthase component I: CMV14_23335; anthranilate synthase component II: CMV14_00390.
(2) Anthranilate <=> N-(5-Phospho-D-ribosyl)anthranilate. N-(5-Phospho-D-ribosyl)anthranilate + Diphosphate <=> Anthranilate + 5-Phospho-alpha-D-ribose 1-diphosphate (R01073, EC 2.4.2.18). Catalysed by anthranilate phosphoribosyltransferase: trpD (CMV14_00395).
(3) N-(5-Phospho-D-ribosyl)anthranilate <=> 1-(2-Carboxyphenylamino)-1-deoxy-D-ribulose 5-phosphate (R03509, EC 5.3.1.24). Catalysed by phosphoribosylanthranilate isomerase: CMV14_01365.
(4) 1-(2-Carboxyphenylamino)-1-deoxy-D-ribulose 5-phosphate <=> Indoleglycerol phosphate. 1-(2-Carboxyphenylamino)-1-deoxy-D-ribulose 5-phosphate <=> Indoleglycerol phosphate + CO2 + H2O (R03508, EC 4.1.1.48). Catalysed by indole-3-glycerol phosphate synthase: CMV14_00430.
(5) Indoleglycerol phosphate <=> L-Tryptophan. L-Serine + Indoleglycerol phosphate <=> L-Tryptophan + D-Glyceraldehyde 3-phosphate + H2O (R02722, EC 4.2.1.20). Catalysed by tryptophan synthase alpha chain: CMV14_01375; tryptophan synthase beta chain: trpB (CMV14_01370).

## Reaction sequence 3
(1) Chorismate <=> Prephenate (R01715, EC 5.4.99.5). Catalysed by chorismate mutase: CMV14_21945.
(2) Prephenate => Phenylpyruvate. Prephenate <=> Phenylpyruvate + H2O + CO2 (R01373, EC 4.2.1.51). Catalysed by prephenate dehydratase: CMV14_17080.
(3) Phenylpyruvate <=> L-Phenylalanine. L-Phenylalanine + 2-Oxoglutarate <=> Phenylpyruvate + L-Glutamate (R00694, EC 2.6.1.1, 2.6.1.57, 2.6.1.9). Catalysed by aspartate aminotransferase: CMV14_20840, CMV14_21665; histidinol-phosphate aminotransferase: CMV14_00875; aromatic-amino-acid transaminase: CMV14_09725.

## Reaction sequence 4
(1) Chorismate <=> Prephenate. Reaction R01715 (CMV14_21945), as in step 1 of reaction sequence 3.
(2) Prephenate => L-Arogenate. Oxaloacetate + L-Arogenate <=> L-Aspartate + Prephenate (R01731, EC 2.6.1.57). Catalysed by aromatic-amino-acid transaminase: CMV14_09725.
(3) L-Arogenate => L-Tyrosine. L-Arogenate + NAD+ <=> L-Tyrosine + CO2 + NADH + H+ (R00732, EC 1.3.1.43). Catalysed by cyclohexadieny/prephenate dehydrogenase: CMV14_00870.

## Reaction sequence 5
(1) Chorismate <=> Prephenate. Reaction R01715 (CMV14_21945), as in step 1 of reaction sequence 3.
(2) Prephenate <=> 3-(4-Hydroxyphenyl)pyruvate. Prephenate + NAD+ <=> 3-(4-Hydroxyphenyl)pyruvate + CO2 + NADH + H+ (R01728, EC 1.3.1.12). Catalysed by cyclohexadieny/prephenate dehydrogenase: CMV14_00870.
(3) 3-(4-Hydroxyphenyl)pyruvate <=> L-Tyrosine. L-Tyrosine + 2-Oxoglutarate <=> 3-(4-Hydroxyphenyl)pyruvate + L-Glutamate (R00734, EC 2.6.1.1, 2.6.1.57, 2.6.1.9). Catalysed by aspartate aminotransferase: CMV14_20840, CMV14_21665; histidinol-phosphate aminotransferase: CMV14_00875; aromatic-amino-acid transaminase: CMV14_09725.

## Further reactions
  L-Arogenate => L-Phenylalanine. L-Arogenate <=> L-Phenylalanine + H2O + CO2 (R00691, EC 4.2.1.51). Catalysed by prephenate dehydratase: CMV14_17080.
  Indoleglycerol phosphate <=> Indole. Indoleglycerol phosphate <=> Indole + D-Glyceraldehyde 3-phosphate (R02340, EC 4.2.1.20). Catalysed by tryptophan synthase alpha chain: CMV14_01375; tryptophan synthase beta chain: trpB.
  Indole => L-Tryptophan. L-Serine + Indole <=> L-Tryptophan + H2O (R00674, EC 4.2.1.20). Catalysed by tryptophan synthase alpha chain: CMV14_01375; tryptophan synthase beta chain: trpB.
  L-Phenylalanine => L-Tyrosine. Tetrahydrobiopterin + L-Phenylalanine + Oxygen <=> Dihydrobiopterin + L-Tyrosine + H2O (R01795, EC 1.14.16.1). Catalysed by phenylalanine-4-hydroxylase: CMV14_15210.

Name of this pathway: Phenylalanine, tyrosine and tryptophan biosynthesis - Rhizorhabdus dicambivorans
KEGG pathway rdi00400
Class: Metabolism > Amino acid metabolism

## Modules complete in this genome
  Shikimate pathway, phosphoenolpyruvate + erythrose-4P => chorismate (M00022)
  Tryptophan biosynthesis, chorismate => tryptophan (M00023)
  Phenylalanine biosynthesis, chorismate => phenylpyruvate => phenylalanine (M00024)
  Tyrosine biosynthesis, chorismate => arogenate => tyrosine (M00040)
